Thiamine biosynthesis

Organism: Digitaria exilis
Source: Plant Reactome R-DEX-1119629; GO: thiamine biosynthetic process (GO:0009228)

Inferred computationally, by protein orthology, from the curated rice pathway; names of forms and residue numbers follow that pathway's proteins.

Part of: Cofactor biosyntheses

Steps:

Step 1. 1-deoxy-D-xylulose-5-phosphate synthase
Reaction: D-glyceraldehyde-3-phosphate + PYR -> 1-deoxy-D-xylulose 5-phosphate + CO2
Takes place in: cytosol
Catalysed by: 1-deoxy-D-xylulose-5-phosphate synthase, 1-deoxy-D-xylulose-5-phosphate synthase activity (EC 2.2.1.7)
Where:
  D-glyceraldehyde-3-phosphate = glyceraldehyde 3-phosphate
  PYR = pyruvate
  1-deoxy-D-xylulose-5-phosphate synthase = any of Homologues of transketolase (LOC_OS05G33840.1), Homologues of transketolase (LOC_OS07G09190.1), Dexi4B01G0003150
  Homologues of transketolase (LOC_OS05G33840.1) = any of Dexi3B01G0024860, Dexi3A01G0024160
  Homologues of transketolase (LOC_OS07G09190.1) = any of Dexi2B01G0005280, Dexi2A01G0005800
Leads on, in another pathway, to: 2-C-methyl-D-erythritol-4-phosphate+NADP+->1-deoxy-D-xylulose 5-phosphate+NADPH (in Methylerythritol phosphate pathway)

Participating genes (5): Dexi2A01G0005800, Dexi2B01G0005280, Dexi3A01G0024160, Dexi3B01G0024860, Dexi4B01G0003150